Glycolysis / Gluconeogenesis in beta proteobacterium CB
Subsystem of Path2Models BMID000000142292, a genome-scale metabolic model of beta proteobacterium CB. It holds 30 reactions and 27 genes.
The model assigns no subsystems; reactions are grouped by the KEGG pathway of their KEGG reaction, so a group may be only a fragment of its pathway. Arrows are two-way because the pipeline did not curate directions.

- D-fructofuranose 1,6-bisphosphate(4-) <=> D-glyceraldehyde 3-phosphate + glycerone phosphate in the intracellular. D-fructose-1,6-bisphosphate D-glyceraldehyde-3-phosphate-lyase (glycerone-phosphate-forming) (EC 4.1.2.13), encoded by D521_1810.
- H(+) + NADH(2-) + 3-phosphonato-D-glyceroyl phosphate(4-) <=> D-glyceraldehyde 3-phosphate + NAD(+) + phosphate in the intracellular. D-glyceraldehyde-3-phosphate:NAD+ oxidoreductase (phosphorylating) (EC 1.2.1.12, 1.2.1.13, 1.2.1.59), encoded by D521_0231.
- glycerone phosphate <=> D-glyceraldehyde 3-phosphate in the intracellular. D-glyceraldehyde-3-phosphate aldose-ketose-isomerase (EC 5.3.1.1), encoded by D521_0744.
- H(+) + 3-phosphonato-D-glyceroyl phosphate(4-) + NADPH <=> NADP(+) + D-glyceraldehyde 3-phosphate + phosphate in the intracellular. D-glyceraldehyde-3-phosphate:NADP+ oxidoreductase (phosphorylating) (EC 1.2.1.13, 1.2.1.59), encoded by D521_0231.
- H(+) + NADPH + acetaldehyde <=> ethanol + NADP(+) in the intracellular. Ethanol:NADP+ oxidoreductase (EC 1.1.1.1, 1.1.1.184, 1.1.1.191, 1.1.1.2, 1.1.1.21, 1.1.1.215, 1.1.1.263, 1.1.1.265, 1.1.1.283, 1.1.1.71, 1.1.1.72, 1.1.1.79, 1.1.1.91), encoded by D521_1788.
- H(+) + NADH(2-) + acetaldehyde <=> ethanol + NAD(+) in the intracellular. ethanol:NAD+ oxidoreductase (EC 1.1.1.1, 1.1.1.6, 1.1.1.71, 1.1.1.78), encoded by D521_1788.
- 2 H(+) + 2 ferrocytochrome c + acetaldehyde <=> 2 ferricytochrome c + ethanol in the intracellular. ethanol:cytochrome c oxidoreductase (EC 1.1.2.8), encoded by D521_1788.
- 2 H(+) + 2 a reduced cytochrome cL + acetaldehyde <=> ethanol + 2 Cytochrome cL in the intracellular. ethanol:cytochrome c oxidoreductase (EC 1.1.2.7), encoded by D521_1788.
- H(+) + NADH(2-) + Enzyme N6-(lipoyl)lysine <=> dihydrolipoylprotein + NAD(+) in the intracellular. enzyme N6-(dihydrolipoyl)lysine:NAD+ oxidoreductase (EC 1.8.1.4), encoded by D521_0848 or D521_1034 or D521_0846 or D521_0847 or D521_1035 or D521_1036.
- dihydrolipoylprotein + acetyl-CoA(4-) <=> CoA + [Dihydrolipoyllysine-residue acetyltransferase] S-acetyldihydrolipoyllysine in the intracellular. acetyl-CoA:enzyme N6-(dihydrolipoyl)lysine S-acetyltransferase (EC 2.3.1.12), encoded by D521_1035 or D521_0848 or D521_1034 or D521_1036.
- H(+) + [Dihydrolipoyllysine-residue acetyltransferase] S-acetyldihydrolipoyllysine + Thiamine diphosphate <=> 2-Hydroxyethyl-ThPP + Enzyme N6-(lipoyl)lysine in the intracellular. R03270 (EC 1.2.4.1), encoded by D521_1036 or D521_0848 or D521_1034 or D521_1035.
- H(+) + H(+) + pyruvate + Thiamine diphosphate <=> CO(2) + 2-Hydroxyethyl-ThPP in the intracellular. pyruvate:thiamin diphosphate acetaldehydetransferase (decarboxylating) (EC 1.2.4.1, 2.2.1.6, 4.1.1.1), encoded by D521_1036 or D521_0323 or D521_0733 or D521_0734 or D521_0848 or D521_1034 or D521_1035.
- H(+) + oxaloacetate + GTP <=> CO(2) + GDP(2-) + phosphoenolpyruvate in the intracellular. GTP:oxaloacetate carboxy-lyase (adding GTP;phosphoenolpyruvate-forming) (EC 4.1.1.32), encoded by D521_2114 or D521_1578.
- H(+) + CO(2) + phosphoenolpyruvate + IDP <=> ITP(3-) + oxaloacetate in the intracellular. ITP:oxaloacetate carboxy-lyase (adding ITP; phosphoenolpyruvate-forming) (EC 4.1.1.32, 4.1.1.49), encoded by D521_2114 or D521_1578.
- CO(2) + ADP + phosphoenolpyruvate <=> ATP + oxaloacetate in the intracellular. ATP:oxaloacetate carboxy-lyase (transphosphorylating;phosphoenolpyruvate-forming) (EC 4.1.1.49), encoded by D521_1578 or D521_2114.
- H(+) + CO(2) + reduced ferredoxin + acetyl-CoA(4-) <=> CoA + oxidized ferredoxin + pyruvate in the intracellular. pyruvate:ferredoxin 2-oxidoreductase (CoA-acetylating) (EC 1.2.7.-, 1.2.7.1), encoded by D521_0848 or D521_1034 or D521_1035 or D521_1036.
- pyruvate + ATP <=> H(+) + ADP + phosphoenolpyruvate in the intracellular. ATP:pyruvate 2-O-phosphotransferase (EC 2.7.1.40), encoded by D521_1811 or D521_1078 or D521_1233.
- H2O + phosphoenolpyruvate <=> 2-phospho-D-glycerate in the intracellular. 2-phospho-D-glycerate hydro-lyase (phosphoenolpyruvate-forming) (EC 4.2.1.11), encoded by D521_0942.
- 3-phospho-D-glycerate <=> 2-phospho-D-glycerate in the intracellular. 2-Phospho-D-glycerate 2,3-phosphomutase (EC 5.4.2.1, 5.4.2.4), encoded by D521_1946 or D521_2042.
- H(+) + NADH(2-) + pyruvate <=> (S)-lactate + NAD(+) in the intracellular. (S)-Lactate:NAD+ oxidoreductase (EC 1.1.1.27), encoded by D521_1154.
- H2O + D-fructofuranose 1,6-bisphosphate(4-) <=> beta-D-fructofuranose 6-phosphate(2-) + phosphate in the intracellular. D-Fructose-1,6-bisphosphate 1-phosphohydrolase (EC 3.1.3.11), encoded by D521_0533.
- beta-D-fructofuranose 6-phosphate(2-) <=> alpha-D-glucose 6-phosphate(2-) in the intracellular. alpha-D-Glucose 6-phosphate ketol-isomerase (EC 5.3.1.9), encoded by D521_0702.
- alpha-D-glucose 6-phosphate(2-) <=> alpha-D-glucose 1-phosphate(2-) in the intracellular. alpha-D-Glucose 1-phosphate 1,6-phosphomutase (EC 5.4.2.10, 5.4.2.2, 5.4.2.5, 5.4.2.6, 5.4.2.8), encoded by D521_0701.
- alpha-D-glucose 6-phosphate(2-) <=> beta-D-glucose 6-phosphate(2-) in the intracellular. alpha-D-Glucose 6-phosphate ketol-isomerase (EC 5.1.3.15, 5.3.1.9), encoded by D521_0702.
- beta-D-fructofuranose 6-phosphate(2-) <=> beta-D-glucose 6-phosphate(2-) in the intracellular. D-glucose-6-phosphate aldose-ketose-isomerase (EC 5.3.1.9), encoded by D521_0702.
- H(+) + D-fructofuranose 1,6-bisphosphate(4-) + ADP <=> ATP + beta-D-fructofuranose 6-phosphate(2-) in the intracellular. ATP:D-fructose-6-phosphate 1-phosphotransferase (EC 2.7.1.11), encoded by D521_0533.
- H(+) + AMP + D-fructofuranose 1,6-bisphosphate(4-) <=> ADP + beta-D-fructofuranose 6-phosphate(2-) in the intracellular. ADP:D-fructose-6-phosphate 1-phosphotransferase (EC 2.7.1.146), encoded by D521_0533.
- 3-phosphonato-D-glyceroyl phosphate(4-) + ADP <=> 3-phospho-D-glycerate + ATP in the intracellular. ATP:3-phospho-D-glycerate 1-phosphotransferase (EC 2.7.2.3), encoded by D521_1812.
- diphosphate(3-) + AMP + acetyl-CoA(4-) <=> CoA + acetate + ATP in the intracellular. Acetate:CoA ligase (AMP-forming) (EC 6.2.1.1), encoded by D521_0689.
- CoA + acetate + ATP <=> acetyl-CoA(4-) + ADP + phosphate in the intracellular. Acetate:CoA ligase (ADP-forming) (EC 6.2.1.13), encoded by D521_0689.

Genes: D521_1810, D521_1788, D521_1036, D521_0323, D521_0733, D521_0734, D521_0848, D521_1034, D521_1035, D521_1811, D521_1078, D521_1233, D521_0942, D521_1946, D521_2042, D521_0231, D521_0744, D521_0533, D521_0702, D521_0701, D521_0846, D521_0847, D521_1812, D521_2114, D521_1578, D521_0689, D521_1154